AGORA2 Streptococcus gordonii str Challis substr CH1: Urea cycle
Organism: Streptococcus gordonii str Challis substr CH1
7 reactions and 5 genes.

1. N-acetylglutamate synthase (ACGS), EC 2.3.1.1
   Acetyl-CoA + L-glutamate => N-acetyl-L-glutamate(2-) + CoA + H+  (cytosol)
   Genes: 467705.9.1543_19_1.peg or 467705.9.1543_19_1.peg
   MetaNetX MNXR30582

2. Acetylornithine deacetylase, reversible (ACODAr), EC 3.5.1.14, 3.5.1.16
   N(2)-acetyl-L-ornithine + H2O <=> Acetate + Ornithine  (cytosol)
   Genes: 467705.9.1541.peg
   MetaNetX MNXR30607

3. ornithine carbamoyltransferase (OCBT), EC 2.1.3.3
   Carbamoyl phosphate + Ornithine <=> L-citrulline + H+ + phosphate  (cytosol)
   Genes: 467705.9.1567_21.peg
   MetaNetX MNXR51003

4. Ornithine Decarboxylase (ORNDC), EC 4.1.1.17
   H+ + Ornithine => CO2 + Putrescine  (cytosol)
   Genes: g.1638.peg.762
   Rhea 22967; KEGG R00670; MetaNetX MNXR102209

5. Spermidine Synthase (SPMS), EC 2.5.1.16
   S-Adenosylmethioninamine + Putrescine => 5-Methylthioadenosine + H+ + Spermidine  (cytosol)
   KEGG R01920; MetaNetX MNXR95860

6. N-acetyl-g-glutamyl-phosphate reductase (AGPR), EC 1.2.1.38
   2-acetamido-5-oxopentanoate + NADP+ + phosphate <=> N-acetyl-L-gamma-glutamyl phosphate(3-) + H+ + NADPH  (cytosol)
   Genes: 467705.9.1542.peg
   MetaNetX MNXR571

7. L-Glutamate 5-Semialdehyde Dehydratase (Spontaneous) (G5SADs)
   L-Glutamate 5-semialdehyde => 1-Pyrroline-5-carboxylate + H2O + H+  (cytosol)
   Rhea 28237; KEGG R03314; MetaNetX MNXR99897

Genes: 467705.9.1543_19_1.peg, 467705.9.1541.peg, 467705.9.1542.peg, 467705.9.1567_21.peg, g.1638.peg.762